A KEGG organism pathway
Organism: Mycobacterium noviomagense (Prokaryotes > Bacteria > Actinomycetota > Mycobacterium)
Genes are placed on KEGG's reference pathway by orthology. The organism may not use every step.
Only part of this genome's gene assignments is listed here.

Reaction sequence 1 (genes listed for only part of it)
Step 1: GTP => 2,5-Diamino-6-(5-phospho-D-ribosylamino)pyrimidin-4(3H)-one. GTP + 4 H2O <=> Formate + 2,5-Diamino-6-(5-phospho-D-ribosylamino)pyrimidin-4(3H)-one + 2 Orthophosphate (R00425, EC 3.5.4.25). Catalysed by 3,4-dihydroxy 2-butanone 4-phosphate synthase / GTP cyclohydrolase II: ribBA (MNVI_37160).
Step 2: 2,5-Diamino-6-(5-phospho-D-ribosylamino)pyrimidin-4(3H)-one => 5-Amino-6-(5'-phosphoribosylamino)uracil. 2,5-Diamino-6-(5-phospho-D-ribosylamino)pyrimidin-4(3H)-one + H2O <=> 5-Amino-6-(5'-phosphoribosylamino)uracil + Ammonia (R03459, EC 3.5.4.26). Catalysed by diaminohydroxyphosphoribosylaminopyrimidine deaminase / 5-amino-6-(5-phosphoribosylamino)uracil reductase: ribD_2 (MNVI_37120).
Step 3: 5-Amino-6-(5'-phosphoribosylamino)uracil => 5-Amino-6-(5'-phospho-D-ribitylamino)uracil. 5-Amino-6-(5'-phospho-D-ribitylamino)uracil + NADP+ <=> 5-Amino-6-(5'-phosphoribosylamino)uracil + NADPH + H+ (R03458, EC 1.1.1.193). Catalysed by diaminohydroxyphosphoribosylaminopyrimidine deaminase / 5-amino-6-(5-phosphoribosylamino)uracil reductase: ribD_2.
Step 4: 5-Amino-6-(5'-phospho-D-ribitylamino)uracil => 5-Amino-6-(1-D-ribitylamino)uracil. Reaction R07280.
Step 5: New starting compound: D-Ribulose 5-phosphate => L-3,4-Dihydroxybutan-2-one 4-phosphate. D-Ribulose 5-phosphate <=> L-3,4-Dihydroxybutan-2-one 4-phosphate + Formate (R07281, EC 4.1.99.12). Catalysed by 3,4-dihydroxy 2-butanone 4-phosphate synthase / GTP cyclohydrolase II: ribBA.
Step 6: 5-Amino-6-(1-D-ribitylamino)uracil + L-3,4-Dihydroxybutan-2-one 4-phosphate => 6,7-Dimethyl-8-(D-ribityl)lumazine. 5-Amino-6-(1-D-ribitylamino)uracil + L-3,4-Dihydroxybutan-2-one 4-phosphate <=> 6,7-Dimethyl-8-(D-ribityl)lumazine + 2 H2O + Orthophosphate (R04457, EC 2.5.1.78). Catalysed by 6,7-dimethyl-8-ribityllumazine synthase: ribH (MNVI_37170).
Step 7: 6,7-Dimethyl-8-(D-ribityl)lumazine => Riboflavin. 2 6,7-Dimethyl-8-(D-ribityl)lumazine <=> Riboflavin + 5-Amino-6-(1-D-ribitylamino)uracil (R00066, EC 2.5.1.9). Catalysed by riboflavin synthase: ribE (MNVI_37150).
Step 8: Riboflavin => FMN. ATP + Riboflavin <=> ADP + FMN (R00549, EC 2.7.1.26). Catalysed by riboflavin kinase / FMN adenylyltransferase: ribF (MNVI_33270).
Step 9: FMN => FAD. ATP + FMN <=> Diphosphate + FAD (R00161, EC 2.7.7.2). Catalysed by riboflavin kinase / FMN adenylyltransferase: ribF.

Name of this pathway: Riboflavin metabolism - Mycobacterium noviomagense
KEGG pathway mnv00740
Class: Metabolism > Metabolism of cofactors and vitamins
